A KEGG organism pathway
Organism: Spongiibacter nanhainus (Prokaryotes > Bacteria > other Gammaproteobacteria > Spongiibacter)
Genes are placed on KEGG's reference pathway by orthology. The organism may not use every step.
Only part of this genome's gene assignments is listed here.

## Reactions
* alpha-D-Glucose <=> alpha-D-Glucose 6-phosphate. ATP + alpha-D-Glucose <=> ADP + alpha-D-Glucose 6-phosphate (R01786, EC 2.7.1.2). Catalysed by glucokinase: glk (I6N98_14010).
* D-Glucose 1-phosphate <=> UDP-glucose. UTP + D-Glucose 1-phosphate <=> Diphosphate + UDP-glucose (R00289, EC 2.7.7.9). Catalysed by UTP--glucose-1-phosphate uridylyltransferase: galU (I6N98_14195).
* D-Glucose 1-phosphate <=> alpha-D-Glucose 6-phosphate (R00959, EC 5.4.2.2). Catalysed by phosphomannomutase / phosphoglucomutase: I6N98_17985.

The pathway described above: Galactose metabolism - Spongiibacter nanhainus
KEGG pathway snan00052
Class: Metabolism > Carbohydrate metabolism
